EMBL GEMs Actinomyces dentalis DSM 19115: Central Metabolism
Organism: Actinomyces dentalis DSM 19115
3 reactions and 5 genes.
The model file names no subsystems; reactions are grouped by the subsystem or pathway that their identifiers have in BiGG, VMH, KEGG or MetaCyc, so a group may be only a fragment of its pathway.

1. Fumarate reductase / succinate dehydrogenase (irreversible) (periplasmic, membrane potential dissipating)
   Menaquinone 8 [cytosol] + Succinate [cytosol] + 2 H+ [periplasm] → Fumarate [cytosol] + 2 H+ [cytosol] + Menaquinol 8 [cytosol]
   Genes: G446_RS0102185 and G446_RS0102190 and G446_RS0103600

2. Inositol 2-dehydrogenase, EC 1.1.1.18
   Myo-Inositol + Nicotinamide adenine dinucleotide → H+ + Nicotinamide adenine dinucleotide - reduced + 2-Inosose  (cytosol)
   Genes: G446_RS0101890

3. Pyruvate,phosphate dikinase., EC 2.7.9.1
   ATP + Phosphate + Pyruvate → AMP + H+ + Phosphoenolpyruvate + Diphosphate  (cytosol)
   Genes: ppdK